# Inositol phosphate metabolism - Vibrio metoecus
KEGG pathway vmt00562
Organism: Vibrio metoecus (Prokaryotes > Bacteria > other Gammaproteobacteria > Vibrio)
Derived from the reference map by orthology, which does not show that the pathway is active here.
Class: Metabolism > Carbohydrate metabolism

[Reactions]
  1D-myo-Inositol 3-phosphate => myo-Inositol. 1D-myo-Inositol 3-phosphate + H2O <=> myo-Inositol + Orthophosphate (R01187, EC 3.1.3.25). Catalysed by myo-inositol-1(or 4)-monophosphatase: suhB (QYQ96_10165).
  Inositol 1-phosphate => myo-Inositol. Inositol 1-phosphate + H2O <=> myo-Inositol + Orthophosphate (R01185, EC 3.1.3.25). Catalysed by myo-inositol-1(or 4)-monophosphatase: suhB.
  Glycerone phosphate => D-Glyceraldehyde 3-phosphate. D-Glyceraldehyde 3-phosphate <=> Glycerone phosphate (R01015, EC 5.3.1.1). Catalysed by triosephosphate isomerase (TIM): tpiA (QYQ96_01140).
  myo-Inositol 4-phosphate => myo-Inositol. myo-Inositol 4-phosphate + H2O <=> myo-Inositol + Orthophosphate (R01186, EC 3.1.3.25). Catalysed by myo-inositol-1(or 4)-monophosphatase: suhB.
